Flagellar assembly - Snodgrassella communis
KEGG pathway scom02040
Organism: Snodgrassella communis (Prokaryotes > Bacteria > Betaproteobacteria > Snodgrassella)
Genes are placed on KEGG's reference pathway by orthology. The organism may not use every step.
Only part of this genome's gene assignments is listed here.
Class: Cellular Processes > Cell motility

Genes
rpoD (PYG29_04800): RNA polymerase primary sigma factor [K03086]
rpoN (PYG29_03840): RNA polymerase sigma-54 factor [K03092]
